A KEGG organism pathway
Organism: Roseomonas marmotae (Prokaryotes > Bacteria > Alphaproteobacteria > Roseomonas)
The steps and any description are KEGG's general ones. This genome's genes are matched to them by orthology.
Only part of this genome's gene assignments is listed here.

## Reactions
  L-Asparagine => L-Aspartate. L-Asparagine + H2O <=> L-Aspartate + Ammonia (R00485, EC 3.5.1.1). Catalysed by L-asparaginase: IAI58_02100, IAI58_21010; L-asparaginase / beta-aspartyl-peptidase: IAI58_14700.
  3-Cyano-L-alanine => gamma-Glutamyl-beta-cyanoalanine. 3-Cyano-L-alanine + L-Glutamate <=> gamma-Glutamyl-beta-cyanoalanine + H2O (R03970, EC 2.3.2.2). Catalysed by gamma-glutamyltranspeptidase / glutathione hydrolase: IAI58_03630, IAI58_07425, ggt (IAI58_09475), ggt (IAI58_10635), IAI58_11010, ggt (IAI58_16470), IAI58_18950, IAI58_21780.
  3-Aminopropiononitrile => gamma-Glutamyl-beta-aminopropiononitrile. 3-Aminopropiononitrile + L-Glutamate <=> gamma-Glutamyl-beta-aminopropiononitrile + H2O (R03971, EC 2.3.2.2). Catalysed by gamma-glutamyltranspeptidase / glutathione hydrolase: IAI58_03630, IAI58_07425, ggt, IAI58_11010, IAI58_18950, IAI58_21780.
  Glycine <=> L-Serine. 5,10-Methylenetetrahydrofolate + Glycine + H2O <=> Tetrahydrofolate + L-Serine (R00945, EC 2.1.2.1). Catalysed by glycine hydroxymethyltransferase: IAI58_10095.

The pathway described above: Cyanoamino acid metabolism - Roseomonas marmotae
KEGG pathway rmt00460
Class: Metabolism > Metabolism of other amino acids
